Organism: Oceanodroma tethys. Proteins placed by automatic annotation (unreviewed entries).

Sub-pathway: XMP from IMP
Step 1 of 1: IMP dehydrogenase (EC 1.1.1.205). Genes: Impdh2 (HYDTET_R00339, A0A7K9LW49)
  IMP + NAD(+) + H2O = XMP + NADH + H(+) [RHEA:11708]

Pathway: XMP biosynthesis via de novo pathway (purine metabolism) in Oceanodroma tethys.
